Organism: Paraburkholderia acidisoli. Proteins placed by automatic annotation (unreviewed entries).

Other members. Genes: shc (FAZ98_17480, A0A7Z2GKP9), shc (FAZ98_18980, A0A7Z2GLQ0)

Pathway: hopanoid biosynthesis (secondary metabolite biosynthesis) in Paraburkholderia acidisoli.
